Lipoprotein biosynthesis (diacylglyceryl transfer) in Altererythrobacter epoxidivorans

Class: Protein modification. Proteins placed by automatic annotation (unreviewed entries).

Member: phosphatidylglycerol--prolipoprotein diacylglyceryl transferase (EC 2.5.1.145). Genes: lgt (AMC99_02324, A0A0M5KZY2)
  L-cysteinyl-[prolipoprotein] + a 1,2-diacyl-sn-glycero-3-phospho-(1'-sn-glycerol) = an S-1,2-diacyl-sn-glyceryl-L-cysteinyl-[prolipoprotein] + sn-glycerol 1-phosphate + H(+) [RHEA:56712]
